# Lipid metabolism > glycerolipid biosynthesis > triacylglycerol > acyl-CoA:diacylglycerol acyltransferase activities

Organism: Olea europaea
Source: MapMan bin assignment (PLAZA 5.0)

Lipid metabolism > glycerolipid biosynthesis > triacylglycerol > acyl-CoA:diacylglycerol acyltransferase activities > acyl-CoA:diacylglycerol acyltransferase (DGAT1) (3):
- Oeu054835.1
- Oeu051295.1
- Oeu032802.1

Lipid metabolism > glycerolipid biosynthesis > triacylglycerol > acyl-CoA:diacylglycerol acyltransferase activities > cytosolic acyl-CoA:diacylglycerol acyltransferase (DGAT3) (1):
- Oeu012285.1

Identifier: 5.2.3.1
Parent bin: Lipid metabolism > glycerolipid biosynthesis > triacylglycerol
Child terms with annotated genes: Lipid metabolism > glycerolipid biosynthesis > triacylglycerol > acyl-CoA:diacylglycerol acyltransferase activities > acyl-CoA:diacylglycerol acyltransferase (DGAT1) (3); Lipid metabolism > glycerolipid biosynthesis > triacylglycerol > acyl-CoA:diacylglycerol acyltransferase activities > cytosolic acyl-CoA:diacylglycerol acyltransferase (DGAT3) (1)
